Folate biosynthesis - Streptomyces cathayae
KEGG pathway scay00790
Organism: Streptomyces cathayae (Prokaryotes > Bacteria > Actinomycetota > Streptomyces)
Derived from the reference map by orthology, which does not show that the pathway is active here.
Only part of this genome's gene assignments is listed here.
Class: Metabolism > Metabolism of cofactors and vitamins

## Tetrahydrofolate biosynthesis, GTP => THF (module M00126, partly present)
Step 1: GTP => Formamidopyrimidine nucleoside triphosphate. GTP + H2O <=> Formamidopyrimidine nucleoside triphosphate (R00428, EC 3.5.4.16). Catalysed by GTP cyclohydrolase IA: folE (PYS65_16060).
Step 2: Formamidopyrimidine nucleoside triphosphate => 2,5-Diaminopyrimidine nucleoside triphosphate. Formamidopyrimidine nucleoside triphosphate + H2O <=> 2,5-Diaminopyrimidine nucleoside triphosphate + Formate (R05046, EC 3.5.4.16). Catalysed by GTP cyclohydrolase IA: folE.
Step 3: 2,5-Diaminopyrimidine nucleoside triphosphate <=> 2,5-Diamino-6-(5'-triphosphoryl-3',4'-trihydroxy-2'-oxopentyl)-amino-4-oxopyrimidine (R05048, EC 3.5.4.16). Catalysed by GTP cyclohydrolase IA: folE.
Step 4: 2,5-Diamino-6-(5'-triphosphoryl-3',4'-trihydroxy-2'-oxopentyl)-amino-4-oxopyrimidine => 7,8-Dihydroneopterin 3'-triphosphate. 7,8-Dihydroneopterin 3'-triphosphate + H2O <=> 2,5-Diamino-6-(5'-triphosphoryl-3',4'-trihydroxy-2'-oxopentyl)-amino-4-oxopyrimidine (R04639, EC 3.5.4.16). Catalysed by GTP cyclohydrolase IA: folE.
Step 5: 7,8-Dihydroneopterin 3'-triphosphate => Dihydroneopterin phosphate. Reaction R04638.
Step 6: Dihydroneopterin phosphate => 7,8-Dihydroneopterin. Reaction R04621.
* Alternative to steps 5-6: 7,8-Dihydroneopterin 3'-triphosphate => 7,8-Dihydroneopterin. 7,8-Dihydroneopterin 3'-triphosphate + 3 H2O <=> 7,8-Dihydroneopterin + 3 Orthophosphate (R04620, EC 3.1.3.1). Catalysed by alkaline phosphatase D: PYS65_30825.
Step 7: 7,8-Dihydroneopterin => 6-(Hydroxymethyl)-7,8-dihydropterin. 7,8-Dihydroneopterin <=> Glycolaldehyde + 6-(Hydroxymethyl)-7,8-dihydropterin (R03504, EC 4.1.2.25). Catalysed by 7,8-dihydroneopterin aldolase/epimerase/oxygenase: folB (PYS65_16045).
Step 8: 6-(Hydroxymethyl)-7,8-dihydropterin => 6-Hydroxymethyl-7,8-dihydropterin diphosphate. ATP + 6-(Hydroxymethyl)-7,8-dihydropterin <=> AMP + 6-Hydroxymethyl-7,8-dihydropterin diphosphate (R03503, EC 2.7.6.3). Catalysed by 2-amino-4-hydroxy-6-hydroxymethyldihydropteridine diphosphokinase: folK (PYS65_16050).
Step 9: From the product of step 7: 6-(Hydroxymethyl)-7,8-dihydropterin => Dihydropteroate. 6-(Hydroxymethyl)-7,8-dihydropterin + 4-Aminobenzoate <=> Dihydropteroate + H2O (R03066, EC 2.5.1.15). Catalysed by dihydropteroate synthase: folP (PYS65_16035).
Step 10: From the product of step 8: 6-Hydroxymethyl-7,8-dihydropterin diphosphate => Dihydropteroate. 6-Hydroxymethyl-7,8-dihydropterin diphosphate + 4-Aminobenzoate <=> Diphosphate + Dihydropteroate (R03067, EC 2.5.1.15). Catalysed by dihydropteroate synthase: folP.
Step 11: Dihydropteroate => Dihydrofolate. Reaction R02237.
Step 12: Dihydrofolate <=> Tetrahydrofolate. Reaction R00936 or R00939.

## Further reactions
* GTP => 2,5-Diamino-6-(5-phospho-D-ribosylamino)pyrimidin-4(3H)-one. GTP + 4 H2O <=> Formate + 2,5-Diamino-6-(5-phospho-D-ribosylamino)pyrimidin-4(3H)-one + 2 Orthophosphate (R00425, EC 3.5.4.25). Catalysed by GTP cyclohydrolase II: ribA (PYS65_04220).
* GTP => (8S)-3',8-Cyclo-7,8-dihydroguanosine 5'-triphosphate. GTP + S-Adenosyl-L-methionine + Reduced acceptor <=> (8S)-3',8-Cyclo-7,8-dihydroguanosine 5'-triphosphate + 5'-Deoxyadenosine + L-Methionine + Acceptor (R09394, EC 4.1.99.22). Catalysed by GTP 3',8-cyclase: moaA (PYS65_28350).
* (8S)-3',8-Cyclo-7,8-dihydroguanosine 5'-triphosphate => Precursor Z. (8S)-3',8-Cyclo-7,8-dihydroguanosine 5'-triphosphate + H2O <=> Precursor Z + Diphosphate (R11372, EC 4.6.1.17). Catalysed by cyclic pyranopterin monophosphate synthase: moaC (PYS65_21075).
* 7,8-Dihydroneopterin => 7,8-Dihydroxanthopterin. 7,8-Dihydroneopterin + Oxygen <=> 7,8-Dihydroxanthopterin + Formate + Glycolaldehyde (R11037, EC 1.13.11.81). Catalysed by 7,8-dihydroneopterin aldolase/epimerase/oxygenase: folB.
* 7,8-Dihydroneopterin <=> 7,8-Dihydromonapterin (R11073, EC 5.1.99.8). Catalysed by 7,8-dihydroneopterin aldolase/epimerase/oxygenase: folB.
* Chorismate => 4-Amino-4-deoxychorismate. Chorismate + L-Glutamine <=> 4-Amino-4-deoxychorismate + L-Glutamate (R01716, EC 2.6.1.85). Catalysed by para-aminobenzoate synthetase component I: PYS65_29695; para-aminobenzoate synthetase: pabB (PYS65_05795).
